Regulon: 43951.t000001 targets
Species: Ricinus communis
Database: PlantRegMap
Method: promoter scan with the factor's binding motif, no further support

Genes with the motif in their promoter (354):
30078.t000136, 29842.t000059, 29684.t000001, 54190.t000001, 29848.t000204, 30131.t000213, 29842.t000168, 29684.t000006, 27623.t000006, 28161.t000009, 27917.t000004, 30094.t000016, 29838.t000036, 35256.t000002, 33152.t000001, 29830.t000084, 27914.t000012, 29912.t000200, 29269.t000005, 29676.t000027, 29989.t000004, 31051.t000001, 30170.t000652, 29844.t000012, 29709.t000041,
30146.t000148, 29912.t000312, 52298.t000001, 29848.t000213, 29830.t000029, 38068.t000001, 29842.t000165, 57944.t000001, 29636.t000030, 29851.t000079, 33925.t000002, 30170.t000566, 30078.t000038, 30147.t000608, 31237.t000001, 30138.t000039, 29844.t000192, 30170.t000101, 27894.t000008, 29838.t000011, 58327.t000002, 29838.t000044, 29589.t000001, 30198.t000010, 29929.t000164,
30010.t000028, 29711.t000007, 28098.t000008, 29835.t000009, 29844.t000163, 30099.t000086, 31082.t000002, 36940.t000002, 29747.t000019, 30093.t000018, 30909.t000001, 27472.t000014, 29900.t000036, 29950.t000060, 29889.t000126, 29908.t000207, 30169.t000029, 29633.t000014, 30073.t000073, 30169.t000096, 29676.t000073, 32769.t000001, 29755.t000002, 29489.t000008, 29836.t000013,
29739.t000170, 29844.t000015, 29842.t000183, 29975.t000004, 30128.t000002, 29597.t000003, 30074.t000025, 29680.t000052, 29852.t000019, 28281.t000009, 28179.t000008, 53765.t000001, 28164.t000002, 30754.t000001, 29629.t000031, 28176.t000005, 30115.t000029, 29005.t000013, 29929.t000028, 31478.t000003, 29648.t000063, 30138.t000199, 29726.t000100, 29820.t000018, 29908.t000255,
29844.t000063, 28226.t000007, 29751.t000116, 29900.t000021, 30005.t000013, 30208.t000006, 30010.t000024, 28093.t000003, 53473.t000001, 30147.t000479, 29904.t000014, 30147.t000652, 29726.t000017, 27749.t000007, 30136.t000028, 30169.t000294, 33591.t000001, 30146.t000117, 29848.t000011, 58936.t000002, 29842.t000174, 31678.t000001, 30146.t000103, 30156.t000030, 29736.t000077,
28226.t000010, 30078.t000035, 30131.t000111, 29912.t000098, 28446.t000001, 28421.t000007, 30180.t000057, 30147.t000636, 29848.t000117, 30128.t000233, 28176.t000013, 30287.t000001, 30146.t000194, 30170.t000552, 27810.t000040, 30221.t000023, 29847.t000012, 30131.t000307, 30225.t000043, 30174.t000317, 29693.t000126, 31678.t000002, 28256.t000005, 30748.t000002, 29646.t000050,
29168.t000005, 29994.t000017, 30108.t000003, 29912.t000050, 30008.t000014, 30174.t000029, 30174.t000174, 29815.t000023, 29588.t000026, 29929.t000109, 30190.t000300, 30174.t000188, 30190.t000301, 27561.t000002, 29734.t000003, 29646.t000044, 30111.t000040, 33160.t000002, 30208.t000008, 28333.t000021, 29864.t000060, 29989.t000012, 29666.t000045, 27394.t000004, 36019.t000003,
30148.t000090, 29841.t000048, 29801.t000056, 29813.t000073, 59950.t000001, 29983.t000108, 30131.t000382, 30174.t000126, 37690.t000001, 30147.t000258, 29745.t000020, 29842.t000161, 27436.t000015, 29726.t000081, 30205.t000031, 29703.t000027, 29841.t000039, 27675.t000006, 29850.t000015, 29154.t000011, 29827.t000044, 29844.t000082, 29791.t000006, 30148.t000077, 29819.t000003,
30005.t000059, 27852.t000001, 28065.t000001, 30146.t000086, 30169.t000022, 27483.t000001, 30098.t000019, 29739.t000055, 30174.t000147, 36583.t000001, 29737.t000062, 28726.t000003, 30078.t000050, 30147.t000469, 41822.t000001, 29910.t000022, 36924.t000001, 30054.t000005, 30150.t000012, 30183.t000019, 29993.t000026, 29889.t000114, 57404.t000002, 29777.t000007, 29648.t000082,
29702.t000001, 30147.t000125, 29739.t000113, 30147.t000079, 30131.t000435, 30169.t000323, 30190.t000075, 30206.t000011, 30115.t000032, 27923.t000002, 29709.t000040, 30381.t000001, 29836.t000003, 29842.t000003, 30190.t000433, 41490.t000001, 30170.t000621, 29633.t000034, 29690.t000001, 29216.t000004, 29842.t000041, 30064.t000027, 30154.t000031, 30131.t000270, 31967.t000002,
30131.t000440, 30748.t000001, 30204.t000039, 29682.t000022, 27752.t000001, 30068.t000084, 29628.t000012, 30170.t000216, 47398.t000001, 30089.t000009, 39396.t000001, 28872.t000003, 29864.t000040, 49163.t000001, 30202.t000009, 27555.t000001, 28470.t000016, 33033.t000001, 30190.t000478, 29989.t000024, 57242.t000001, 30138.t000184, 30068.t000017, 30147.t000651, 29854.t000005,
30115.t000037, 39114.t000001, 30009.t000003, 29726.t000063, 29827.t000091, 30180.t000007, 27401.t000004, 29983.t000156, 30131.t000263, 27732.t000005, 57892.t000001, 29851.t000027, 29929.t000013, 29912.t000297, 29912.t000001, 27955.t000009, 29970.t000049, 30156.t000056, 29666.t000054, 30169.t000095, 35004.t000001, 30005.t000028, 28179.t000025, 28650.t000005, 28909.t000002,
30208.t000005, 30128.t000262, 30128.t000099, 29634.t000071, 58936.t000003, 29673.t000019, 29841.t000183, 29634.t000024, 29747.t000005, 30099.t000052, 30170.t000609, 30076.t000155, 29726.t000205, 29929.t000029, 30153.t000007, 30129.t000017, 27894.t000007, 30147.t000509, 30075.t000048, 30076.t000116, 29681.t000039, 29838.t000027, 30147.t000364, 30147.t000035, 29848.t000106,
29666.t000016, 29577.t000014, 30138.t000177, 29603.t000011, 30170.t000425, 30205.t000020, 34330.t000001, 29842.t000164, 28623.t000016, 28329.t000003, 29724.t000039, 29904.t000007, 29822.t000038, 29939.t000019, 30174.t000510, 29976.t000009, 30170.t000657, 30039.t000006, 28830.t000004, 29983.t000088, 30170.t000750, 30131.t000047, 30204.t000079, 30106.t000023, 29851.t000158,
29299.t000001, 29912.t000238, 27800.t000002, 39462.t000001
